Organism: Lactuca sativa
Source: MapMan bin assignment (PLAZA 5.0)

Helicase component eIF4A3 (1):
Lsat_1_v5_gn_3_35740

Component Magoh (2):
Lsat_1_v5_gn_0_10121 Lsat_1_v5_gn_2_127120

Component Y14 (2):
Lsat_1_v5_gn_1_49181, Lsat_1_v5_gn_6_25861

Component CASC3 (13):
Lsat_1_v5_gn_3_22201, Lsat_1_v5_gn_4_107581, Lsat_1_v5_gn_6_22701, Lsat_1_v5_gn_7_106680, Lsat_1_v5_gn_2_128241, Lsat_1_v5_gn_5_129921, Lsat_1_v5_gn_8_148940, Lsat_1_v5_gn_3_118721, Lsat_1_v5_gn_8_71840, Lsat_1_v5_gn_2_54100, Lsat_1_v5_gn_2_1481, Lsat_1_v5_gn_9_82241, Lsat_1_v5_gn_3_80641

MapMan bin: Protein biosynthesis > mRNA quality control > Exon Junction complex (EJC) > core components
Identifier: 17.3.1.1
Parent bin: Protein biosynthesis > mRNA quality control > Exon Junction complex (EJC)
Child terms with annotated genes: Protein biosynthesis > mRNA quality control > Exon Junction complex (EJC) > core components > helicase component eIF4A3 (1); Protein biosynthesis > mRNA quality control > Exon Junction complex (EJC) > core components > component Magoh (2); Protein biosynthesis > mRNA quality control > Exon Junction complex (EJC) > core components > component Y14 (2); Protein biosynthesis > mRNA quality control > Exon Junction complex (EJC) > core components > component CASC3 (13)
